Organism: Teredinibacter turnerae T7901. Proteins placed by automatic annotation (unreviewed entries).

Sub-pathway: CDP-diacylglycerol from sn-glycerol 3-phosphate
Step 3 of 3: phosphatidate cytidylyltransferase (EC 2.7.7.41). Genes: cdsA (TERTU_1010, C5BQG1)
  a 1,2-diacyl-sn-glycero-3-phosphate + CTP + H(+) = a CDP-1,2-diacyl-sn-glycerol + diphosphate [RHEA:16229]

Pathway: CDP-diacylglycerol biosynthesis (phospholipid metabolism) in Teredinibacter turnerae T7901.
